One subsystem of EMBL GEMs Litoreibacter arenae DSM 19593, a genome-scale metabolic model of Litoreibacter arenae DSM 19593: 10 reactions and 8 genes.
The model file names no subsystems; reactions are grouped by the subsystem or pathway that their identifiers have in BiGG, VMH, KEGG or MetaCyc, so a group may be only a fragment of its pathway.

1. Arginase, EC 3.5.3.1
   L-Arginine + H2O → Urea + L Ornithine  (cytosol)
   Genes: WP_021102432.1

2. Ornithine carbamoyltransferase, EC 2.1.3.3
   Carbamoyl phosphate + L Ornithine ⇌ L-Citrulline + H+ + Phosphate  (cytosol)
   Genes: WP_021099652.1

3. Dihydroxy acid dehydratase  2 3 dihydroxy 3 methylpentanoate
   (R)-2,3-Dihydroxy-3-methylpentanoate → H2O + R 2 Oxo 3 methylpentanoate  (cytosol)
   Genes: WP_021101601.1

4. Isoleucine dehydrogenase, EC 1.4.1.20, 1.4.1.9
   H2O + L-Isoleucine + NAD+ ⇌ H+ + NADH + Ammonium + R 2 Oxo 3 methylpentanoate  (cytosol)

5. Histidinol phosphate transaminase, EC 2.6.1.9
   L-Glutamate + 3-(Imidazol-4-yl)-2-oxopropyl phosphate → 2-Oxoglutarate + H+ + L-Histidinol phosphate  (cytosol)
   Genes: WP_040817400.1 or WP_040818441.1

6. Phosphoribosyl AMP cyclohydrolase, EC 3.5.4.19
   H+ + H2O + 1-(5-Phosphoribosyl)-AMP → 1-(5-Phosphoribosyl)-5-[(5-phosphoribosylamino)methylideneamino]imidazole-4-carboxamide  (cytosol)
   Genes: WP_021100472.1

7. L methionine R oxide reductase  trdrd
   Reduced thioredoxin + L methionine R oxide → H2O + L-Methionine + Oxidized thioredoxin  (cytosol)
   Genes: WP_021102446.1

8. L methionine R oxide  H2O2
   Hydrogen peroxide + L-Methionine → H2O + L methionine R oxide  (cytosol)
   Genes: WP_021102446.1

9. L methionine S oxide reductase  H2O2
   Hydrogen peroxide + L-Methionine → H2O + L Methionine S oxide  (cytosol)
   Genes: WP_021102529.1

10. L methionine S oxide reductase  trdrd, EC 1.8.4.13, 1.8.4.14
   Reduced thioredoxin + L Methionine S oxide → H2O + L-Methionine + Oxidized thioredoxin  (cytosol)
   Genes: WP_021102529.1

Subsystem: Amino acids and related molecules